IMP biosynthesis via de novo pathway in Salibacterium qingdaonense

Class: Purine metabolism. Proteins placed by automatic annotation (unreviewed entries).

Sub-pathway: IMP from 5-formamido-1-(5-phospho-D-ribosyl)imidazole-4-carboxamide
Step 1 of 1: IMP cyclohydrolase (EC 3.5.4.10); phosphoribosylaminoimidazolecarboxamide formyltransferase (EC 2.1.2.3). Genes: purH (SAMN04488054_1177, A0A1I4NDY6)
  IMP + H2O = 5-formamido-1-(5-phospho-D-ribosyl)imidazole-4-carboxamide [RHEA:18445]
  (6R)-10-formyltetrahydrofolate + 5-amino-1-(5-phospho-beta-D-ribosyl)imidazole-4-carboxamide = 5-formamido-1-(5-phospho-D-ribosyl)imidazole-4-carboxamide + (6S)-5,6,7,8-tetrahydrofolate [RHEA:22192]

Sub-pathway: N(1)-(5-phospho-D-ribosyl)glycinamide from 5-phospho-alpha-D-ribose 1-diphosphate
Step 1 of 2: amidophosphoribosyltransferase (EC 2.4.2.14). Genes: purF (SAMN04488054_11710, A0A1I4NDH1)
  5-phospho-beta-D-ribosylamine + L-glutamate + diphosphate = 5-phospho-alpha-D-ribose 1-diphosphate + L-glutamine + H2O [RHEA:14905]
Step 2 of 2: phosphoribosylamine--glycine ligase (EC 6.3.4.13). Genes: purD (SAMN04488054_1176, A0A1I4ND25)
  5-phospho-beta-D-ribosylamine + glycine + ATP = N(1)-(5-phospho-beta-D-ribosyl)glycinamide + ADP + phosphate + H(+) [RHEA:17453]

Sub-pathway: N(2)-formyl-N(1)-(5-phospho-D-ribosyl)glycinamide from N(1)-(5-phospho-D-ribosyl)glycinamide (10-formyl THF route)
Step 1 of 1: phosphoribosylglycinamide formyltransferase 1 (EC 2.1.2.2). Genes: purN (SAMN04488054_1178, A0A1I4NDB0)
  N(1)-(5-phospho-beta-D-ribosyl)glycinamide + (6R)-10-formyltetrahydrofolate = N(2)-formyl-N(1)-(5-phospho-beta-D-ribosyl)glycinamide + (6S)-5,6,7,8-tetrahydrofolate + H(+) [RHEA:15053]

Sub-pathway: 5-amino-1-(5-phospho-D-ribosyl)imidazole from N(2)-formyl-N(1)-(5-phospho-D-ribosyl)glycinamide
Step 1 of 2: phosphoribosylformylglycinamidine synthase (EC 6.3.5.3). Genes: purL (SAMN04488054_11711, A0A1I4NDB2), purS (SAMN04488054_11713, A0A1I4NDE9)
  N(2)-formyl-N(1)-(5-phospho-beta-D-ribosyl)glycinamide + L-glutamine + ATP + H2O = 2-formamido-N(1)-(5-O-phospho-beta-D-ribosyl)acetamidine + L-glutamate + ADP + phosphate + H(+) [RHEA:17129]
Step 1 of 2: phosphoribosylformylglycinamidine synthase (EC 6.3.5.3); glutaminase (EC 3.5.1.2). Genes: purQ (SAMN04488054_11712, A0A1I4NDV8)
  N(2)-formyl-N(1)-(5-phospho-beta-D-ribosyl)glycinamide + L-glutamine + ATP + H2O = 2-formamido-N(1)-(5-O-phospho-beta-D-ribosyl)acetamidine + L-glutamate + ADP + phosphate + H(+) [RHEA:17129]
  L-glutamine + H2O = L-glutamate + NH4(+) [RHEA:15889]
Step 2 of 2: phosphoribosylformylglycinamidine cyclo-ligase (EC 6.3.3.1). Genes: purM (SAMN04488054_1179, A0A1I4NE21)
  2-formamido-N(1)-(5-O-phospho-beta-D-ribosyl)acetamidine + ATP = 5-amino-1-(5-phospho-beta-D-ribosyl)imidazole + ADP + phosphate + H(+) [RHEA:23032]

Sub-pathway: 5-amino-1-(5-phospho-D-ribosyl)imidazole-4-carboxylate from 5-amino-1-(5-phospho-D-ribosyl)imidazole (N5-CAIR route)
Step 1 of 2: 5-(carboxyamino)imidazole ribonucleotide synthase (EC 6.3.4.18). Genes: purK (SAMN04488054_11716, A0A1I4NDU2)
  5-amino-1-(5-phospho-beta-D-ribosyl)imidazole + hydrogencarbonate + ATP = 5-carboxyamino-1-(5-phospho-D-ribosyl)imidazole + ADP + phosphate + 2 H(+) [RHEA:19317]
Step 2 of 2: 5-(carboxyamino)imidazole ribonucleotide mutase (EC 5.4.99.18). Genes: purE (SAMN04488054_11717, A0A1I4NDP5)
  5-carboxyamino-1-(5-phospho-D-ribosyl)imidazole + H(+) = 5-amino-1-(5-phospho-D-ribosyl)imidazole-4-carboxylate [RHEA:13193]

Sub-pathway: 5-amino-1-(5-phospho-D-ribosyl)imidazole-4-carboxamide from 5-amino-1-(5-phospho-D-ribosyl)imidazole-4-carboxylate
Step 1 of 2: phosphoribosylaminoimidazolesuccinocarboxamide synthase (EC 6.3.2.6). Genes: purC (SAMN04488054_11714, A0A1I4NDN4)
  5-amino-1-(5-phospho-D-ribosyl)imidazole-4-carboxylate + L-aspartate + ATP = (2S)-2-[5-amino-1-(5-phospho-beta-D-ribosyl)imidazole-4-carboxamido]succinate + ADP + phosphate + 2 H(+) [RHEA:22628]
Step 2 of 2: adenylosuccinate lyase (EC 4.3.2.2). Genes: SAMN04488054_11715 (A0A1I4NDL4)
  N(6)-(1,2-dicarboxyethyl)-AMP = fumarate + AMP [RHEA:16853]
  (2S)-2-[5-amino-1-(5-phospho-beta-D-ribosyl)imidazole-4-carboxamido]succinate = 5-amino-1-(5-phospho-beta-D-ribosyl)imidazole-4-carboxamide + fumarate [RHEA:23920]

Sub-pathway: formate from 10-formyl-5,6,7,8-tetrahydrofolate
Step 1 of 1: formyltetrahydrofolate deformylase (EC 3.5.1.10). Genes: purU (SAMN04488054_11432, A0A1I4MY19)
  (6R)-10-formyltetrahydrofolate + H2O = (6S)-5,6,7,8-tetrahydrofolate + formate + H(+) [RHEA:19833]
